# Cell cycle organisation > cytokinesis > preprophase microtubule organization > TON1-TRM-PP2A (TTP) preprophase band formation complex > PP2A-phosphatase regulatory component TON2/FASS

Organism: Asparagus officinalis
Source: MapMan bin assignment (PLAZA 5.0)

Genes assigned to this bin (1):
- evm.TU.AsparagusV1_02.2085.V1.1

Identifier: 13.4.1.2.5
Parent bin: Cell cycle organisation > cytokinesis > preprophase microtubule organization > TON1-TRM-PP2A (TTP) preprophase band formation complex
